Organism: Homo sapiens
Modification: phosphorylation
Evidence: text mining, prediction, high-throughput screens or automatic expansion of pathway diagrams; not curated as such by hand; the effect may be indirect

Proteins and sites reported downstream:
1. STAT1: Tyr701 [Sparser; PMID 26168835]

Upstream protein: IL27
Protein name: Interleukin-27 subunit alpha